IMP biosynthesis via de novo pathway in Colletotrichum incanum

Class: Purine metabolism. Proteins placed by automatic annotation (unreviewed entries).

Sub-pathway: IMP from 5-formamido-1-(5-phospho-D-ribosyl)imidazole-4-carboxamide
Step 1 of 1: IMP cyclohydrolase (EC 3.5.4.10); phosphoribosylaminoimidazolecarboxamide formyltransferase (EC 2.1.2.3). Genes: CI238_06037 (A0A166L6Z9)
  IMP + H2O = 5-formamido-1-(5-phospho-D-ribosyl)imidazole-4-carboxamide [RHEA:18445]
  (6R)-10-formyltetrahydrofolate + 5-amino-1-(5-phospho-beta-D-ribosyl)imidazole-4-carboxamide = 5-formamido-1-(5-phospho-D-ribosyl)imidazole-4-carboxamide + (6S)-5,6,7,8-tetrahydrofolate [RHEA:22192]

Sub-pathway: N(2)-formyl-N(1)-(5-phospho-D-ribosyl)glycinamide from N(1)-(5-phospho-D-ribosyl)glycinamide (10-formyl THF route)
Step 1 of 1: phosphoribosylglycinamide formyltransferase 1 (EC 2.1.2.2). Genes: CI238_09495 (A0A161WBG7)
  N(1)-(5-phospho-beta-D-ribosyl)glycinamide + (6R)-10-formyltetrahydrofolate = N(2)-formyl-N(1)-(5-phospho-beta-D-ribosyl)glycinamide + (6S)-5,6,7,8-tetrahydrofolate + H(+) [RHEA:15053]

Sub-pathway: 5-amino-1-(5-phospho-D-ribosyl)imidazole from N(2)-formyl-N(1)-(5-phospho-D-ribosyl)glycinamide
Step 1 of 2: phosphoribosylformylglycinamidine synthase (EC 6.3.5.3). Genes: CI238_06514 (A0A167CXG6)
  N(2)-formyl-N(1)-(5-phospho-beta-D-ribosyl)glycinamide + L-glutamine + ATP + H2O = 2-formamido-N(1)-(5-O-phospho-beta-D-ribosyl)acetamidine + L-glutamate + ADP + phosphate + H(+) [RHEA:17129]
Step 2 of 2: phosphoribosylformylglycinamidine cyclo-ligase (EC 6.3.3.1). Genes: CI238_09783 (A0A162P960)
  2-formamido-N(1)-(5-O-phospho-beta-D-ribosyl)acetamidine + ATP = 5-amino-1-(5-phospho-beta-D-ribosyl)imidazole + ADP + phosphate + H(+) [RHEA:23032]
Step 2 of 2: phosphoribosylformylglycinamidine cyclo-ligase (EC 6.3.3.1); phosphoribosylamine--glycine ligase (EC 6.3.4.13). Genes: CI238_10468 (A0A162NSG9)
  2-formamido-N(1)-(5-O-phospho-beta-D-ribosyl)acetamidine + ATP = 5-amino-1-(5-phospho-beta-D-ribosyl)imidazole + ADP + phosphate + H(+) [RHEA:23032]
  5-phospho-beta-D-ribosylamine + glycine + ATP = N(1)-(5-phospho-beta-D-ribosyl)glycinamide + ADP + phosphate + H(+) [RHEA:17453]

Sub-pathway: 5-amino-1-(5-phospho-D-ribosyl)imidazole-4-carboxylate from 5-amino-1-(5-phospho-D-ribosyl)imidazole (carboxylase route)
Step 1 of 1: phosphoribosylaminoimidazole carboxylase (EC 4.1.1.21). Genes: CI238_12196 (A0A166LCR2)
  5-amino-1-(5-phospho-D-ribosyl)imidazole-4-carboxylate + H(+) = 5-amino-1-(5-phospho-beta-D-ribosyl)imidazole + CO2 [RHEA:10792]

Not placed at a step:
Other members. Genes: CI238_06255 (A0A166NV93)
